S-adenosylmethioninamine biosynthesis in Sporormia fimetaria CBS 119925

Class: Amine and polyamine biosynthesis. Proteins placed by automatic annotation (unreviewed entries).

Other members. Genes: M011DRAFT_407497 (A0A6A6V2Y3)
